A KEGG organism pathway
Organism: Planococcus faecalis (Prokaryotes > Bacteria > Bacilli > Planococcus)
The steps and any description are KEGG's general ones. This genome's genes are matched to them by orthology.

[Genes]
* AJGP001_00775: preprotein translocase subunit SecY [K03076]
* AJGP001_00555: preprotein translocase subunit SecE [K03073]
* AJGP001_05640: preprotein translocase subunit SecG [K03075]
* AJGP001_07315: protein translocase subunit SecDF [K12257]
* AJGP001_07305: preprotein translocase subunit YajC [K03210]
* AJGP001_02550: OxaA precursor [K03217]
* AJGP001_17340: OxaA precursor [K03217]
* AJGP001_12580: preprotein translocase subunit SecA [K03070; EC 7.4.2.8]
* AJGP001_13000: accessory Sec system translocase SecA2 [K03070; EC 7.4.2.8]
* AJGP001_11405: signal recognition particle protein [K03106; EC 3.6.5.4]
* ffs (AJGP001_00115): signal recognition particle sRNA large type [K01983]
* AJGP001_11415: signal recognition particle-docking protein FtsY [K03110]
* AJGP001_01895: arsenic-transporting ATPase [K01551; EC 7.3.2.7, 7.3.-.-]
* AJGP001_02025: Sec-independent protein translocase TatA [K03116]
* AJGP001_02845: Sec-independent protein translocase TatA [K03116]
* AJGP001_02030: twin arginine-targeting protein translocase TatC [K03118]
* AJGP001_02850: twin arginine-targeting protein translocase TatC [K03118]
* AJGP001_08305: signal peptidase I [K03100; EC 3.4.21.89]
* AJGP001_11375: signal peptidase I [K03100; EC 3.4.21.89]
* AJGP001_15295: signal peptidase I [K03100; EC 3.4.21.89]
* AJGP001_11645: signal peptidase II [K03101; EC 3.4.23.36]

This pathway is Protein export - Planococcus faecalis.
KEGG pathway pfae03060
Class: Genetic Information Processing > Folding, sorting and degradation
